DTTP biosynthesis in Herbidospora galbida

Class: Pyrimidine metabolism. Proteins placed by automatic annotation (unreviewed entries).

Member: thymidylate synthase (FAD) (EC 2.1.1.148). Genes: thyX (FDA94_37920, A0A4U3LND8), thyX (FDA94_29015, A0A4V5UYG3)
  dUMP + (6R)-5,10-methylene-5,6,7,8-tetrahydrofolate + NADPH + H(+) = dTMP + (6S)-5,6,7,8-tetrahydrofolate + NADP(+) [RHEA:29043]
